A KEGG organism pathway
Organism: Sphingobium chlorophenolicum (Prokaryotes > Bacteria > Alphaproteobacteria > Sphingobium)
The steps and any description are KEGG's general ones. This genome's genes are matched to them by orthology.

## Reaction sequence 1 (genes listed for only part of it)
(1) Acetyl-CoA + Oxaloacetate <=> Citrate. Citrate + CoA <=> Acetyl-CoA + H2O + Oxaloacetate (R00351, EC 2.3.3.1). Catalysed by citrate synthase: Sphch_1748.
(2) Citrate <=> cis-Aconitate. Citrate <=> cis-Aconitate + H2O (R01325, EC 4.2.1.3). Catalysed by aconitate hydratase A / 2-methylisocitrate dehydratase: Sphch_1144.
(3) cis-Aconitate <=> Isocitrate. Isocitrate <=> cis-Aconitate + H2O (R01900, EC 4.2.1.3). Catalysed by aconitate hydratase A / 2-methylisocitrate dehydratase: Sphch_1144.
(4) Isocitrate => Glyoxylate. Isocitrate <=> Succinate + Glyoxylate (R00479, EC 4.1.3.1). Catalysed by isocitrate/methylisocitrate lyase: Sphch_2843.
(5) Acetyl-CoA + Glyoxylate => (S)-Malate. (S)-Malate + CoA <=> Acetyl-CoA + H2O + Glyoxylate (R00472, EC 2.3.3.9). Catalysed by malate synthase: Sphch_0644. Alternatively: L-Malyl-CoA <=> Acetyl-CoA + Glyoxylate (R00473). No gene is listed for this reaction. Then: L-Malyl-CoA + H2O <=> (S)-Malate + CoA (R10612, EC 3.1.2.30). Catalysed by (3S)-malyl-CoA thioesterase: Sphch_1616.
(6) (S)-Malate <=> Oxaloacetate. (S)-Malate + NAD+ <=> Oxaloacetate + NADH + H+ (R00342, EC 1.1.1.37). Catalysed by malate dehydrogenase: Sphch_1354.

## Reaction sequence 2
(1) Propanoyl-CoA => (S)-Methylmalonyl-CoA. ATP + Propanoyl-CoA + HCO3- <=> ADP + Orthophosphate + (S)-Methylmalonyl-CoA (R01859, EC 6.4.1.3). Catalysed by propionyl-CoA carboxylase alpha subunit: Sphch_0760; propionyl-CoA carboxylase beta subunit: Sphch_0764.
(2) (S)-Methylmalonyl-CoA => (R)-Methylmalonyl-CoA. (R)-Methylmalonyl-CoA <=> (S)-Methylmalonyl-CoA (R02765, EC 5.1.99.1). Catalysed by methylmalonyl-CoA/ethylmalonyl-CoA epimerase: Sphch_0763.
(3) (R)-Methylmalonyl-CoA <=> Succinyl-CoA (R00833, EC 5.4.99.2). Catalysed by methylmalonyl-CoA mutase: Sphch_0762.

## Reaction sequence 3 (genes listed for only part of it)
(1) Acetyl-CoA => Acetoacetyl-CoA. 2 Acetyl-CoA <=> CoA + Acetoacetyl-CoA (R00238, EC 2.3.1.9). Catalysed by acetyl-CoA C-acetyltransferase: Sphch_0180, Sphch_0756, Sphch_0995, Sphch_1080, Sphch_3054, Sphch_3248, Sphch_3386, Sphch_3497, Sphch_3506, Sphch_3670, Sphch_3830, Sphch_3834, Sphch_3883, Sphch_3885, Sphch_3931.
(2) Acetoacetyl-CoA => (R)-3-Hydroxybutanoyl-CoA. (R)-3-Hydroxybutanoyl-CoA + NADP+ <=> Acetoacetyl-CoA + NADPH + H+ (R01977, EC 1.1.1.36). Catalysed by acetoacetyl-CoA reductase: Sphch_3122.
(3) (R)-3-Hydroxybutanoyl-CoA => Crotonoyl-CoA. Reaction R03027. No gene is listed for this step.
(4) Crotonoyl-CoA => (2S)-Ethylmalonyl-CoA. Reaction R09291. No gene is listed for this step.
(5) (2S)-Ethylmalonyl-CoA <=> (2R)-Ethylmalonyl-CoA (R09979, EC 5.1.99.1). Catalysed by methylmalonyl-CoA/ethylmalonyl-CoA epimerase: Sphch_0763.
(6) (2R)-Ethylmalonyl-CoA => (2S)-Methylsuccinyl-CoA. Reaction R09292. No gene is listed for this step.
(7) (2S)-Methylsuccinyl-CoA => 2-Methylfumaryl-CoA. (2S)-Methylsuccinyl-CoA + Electron-transferring flavoprotein <=> 2-Methylfumaryl-CoA + Reduced electron-transferring flavoprotein (R09293, EC 1.3.8.12). Catalysed by (2S)-methylsuccinyl-CoA dehydrogenase: Sphch_1000.
(8) 2-Methylfumaryl-CoA => L-erythro-3-Methylmalyl-CoA. Reaction R05076. No gene is listed for this step.
(9) L-erythro-3-Methylmalyl-CoA => Propanoyl-CoA + Glyoxylate. Reaction R00934. No gene is listed for this step.
(10) Glyoxylate <=> L-Malyl-CoA. Reaction R00473. No gene is listed for this step.
(11) L-Malyl-CoA => (S)-Malate. Reaction R10612 (Sphch_1616), as in step 5 of reaction sequence 1.
(12) From the product of step 9: Propanoyl-CoA => (S)-Methylmalonyl-CoA. Reaction R01859 (Sphch_0760, Sphch_0764), as in step 1 of reaction sequence 2.
(13) (S)-Methylmalonyl-CoA => (R)-Methylmalonyl-CoA. Reaction R02765 (Sphch_0763), as in step 2 of reaction sequence 2.
(14) (R)-Methylmalonyl-CoA => Succinyl-CoA. Reaction R00833 (Sphch_0762), as in step 3 of reaction sequence 2.

## Further reactions
* 2-Phosphoglycolate => Glycolate. 2-Phosphoglycolate + H2O <=> Glycolate + Orthophosphate (R01334, EC 3.1.3.18). Catalysed by phosphoglycolate phosphatase: Sphch_0295, Sphch_1347.
* Hydrogen peroxide => Oxygen. 2 Hydrogen peroxide <=> Oxygen + 2 H2O (R00009, EC 1.11.1.6). Catalysed by catalase: Sphch_3012.
* Glycine => L-Serine. 5,10-Methylenetetrahydrofolate + Glycine + H2O <=> Tetrahydrofolate + L-Serine (R00945, EC 2.1.2.1). Catalysed by glycine hydroxymethyltransferase: Sphch_0626.
* Hydroxypyruvate => D-Glycerate. D-Glycerate + NAD+ <=> Hydroxypyruvate + NADH + H+ (R01388, EC 1.1.1.26). Catalysed by glyoxylate reductase: Sphch_1150.
* D-Glycerate => 3-Phospho-D-glycerate. ATP + D-Glycerate <=> ADP + 3-Phospho-D-glycerate (R01514, EC 2.7.1.31). Catalysed by D-glycerate 3-kinase: Sphch_2834.
* Glycine => Ammonia. Glycine + Tetrahydrofolate + NAD+ <=> 5,10-Methylenetetrahydrofolate + Ammonia + CO2 + NADH + H+ (R01221, EC 1.4.1.27). Catalysed by glycine cleavage system P protein (glycine dehydrogenase) subunit 1: Sphch_1411; glycine cleavage system P protein (glycine dehydrogenase) subunit 2: Sphch_1410; dihydrolipoyl dehydrogenase: Sphch_1064, Sphch_1350, Sphch_3288; glycine cleavage system T protein (aminomethyltransferase): Sphch_1413; glycine cleavage system H protein: Sphch_1412.
* Formate <=> CO2. Formate + NAD+ <=> H+ + CO2 + NADH (R00519, EC 1.17.1.9). Catalysed by formate dehydrogenase major subunit: Sphch_3721; formate dehydrogenase iron-sulfur subunit: Sphch_3720; formate dehydrogenase subunit delta: Sphch_3722; formate dehydrogenase subunit gamma: Sphch_3719.
* Glycolate <=> Glyoxylate. Glycolate + NAD+ <=> Glyoxylate + NADH + H+ (R00717, EC 1.1.1.26). Catalysed by glyoxylate reductase: Sphch_1150.
* L-Glutamate => L-Glutamine. ATP + L-Glutamate + Ammonia <=> ADP + Orthophosphate + L-Glutamine (R00253, EC 6.3.1.2). Catalysed by glutamine synthetase: Sphch_1004.
* Hydroxypyruvate <=> 2-Hydroxy-3-oxopropanoate (R01394, EC 5.3.1.22). Catalysed by hydroxypyruvate isomerase: Sphch_0683.
* D-Glycerate <=> 2-Hydroxy-3-oxopropanoate. D-Glycerate + NAD+ <=> 2-Hydroxy-3-oxopropanoate + NADH + H+ (R01745, EC 1.1.1.60). Catalysed by 2-hydroxy-3-oxopropionate reductase: Sphch_0682.
* D-Glycerate <=> 2-Hydroxy-3-oxopropanoate. D-Glycerate + NADP+ <=> 2-Hydroxy-3-oxopropanoate + NADPH + H+ (R01747, EC 1.1.1.60). Catalysed by 2-hydroxy-3-oxopropionate reductase: Sphch_0682.
* Acetate => Acetyl-CoA. ATP + Acetate + CoA <=> AMP + Diphosphate + Acetyl-CoA (R00235, EC 6.2.1.1). Catalysed by acetyl-CoA synthetase: Sphch_2018, Sphch_3727.
* 4-Hydroxy-2-oxoglutarate <=> Pyruvate + Glyoxylate (R00470, EC 4.1.3.42). Catalysed by 2-dehydro-3-deoxyphosphogluconate aldolase / (4S)-4-hydroxy-2-oxoglutarate aldolase: Sphch_1091.
* N-Formylderivatives => Formate. 10-Formyltetrahydrofolate + H2O <=> Formate + Tetrahydrofolate (R00944, EC 3.5.1.10). Catalysed by formyltetrahydrofolate deformylase: Sphch_0428, Sphch_4021.

The pathway described above: Glyoxylate and dicarboxylate metabolism - Sphingobium chlorophenolicum
KEGG pathway sch00630
Class: Metabolism > Carbohydrate metabolism

## Modules complete in this genome
* Glyoxylate cycle (M00012)
* Propanoyl-CoA metabolism, propanoyl-CoA => succinyl-CoA (M00741)
* Glycine cleavage system (M00621)
